Taurine and hypotaurine metabolism - Paracoccus albus
KEGG pathway pals00430
Organism: Paracoccus albus (Prokaryotes > Bacteria > Alphaproteobacteria > Paracoccus)
The steps and any description are KEGG's general ones. This genome's genes are matched to them by orthology.
Only part of this genome's gene assignments is listed here.
Class: Metabolism > Metabolism of other amino acids

## Reactions
* Acetyl phosphate <=> Acetate. ATP + Acetate <=> ADP + Acetyl phosphate (R00315, EC 2.7.2.1). Catalysed by acetate kinase: PAF20_14275.
* Taurine => 5-L-Glutamyl-taurine. (5-L-Glutamyl)-peptide + Taurine <=> Peptide + 5-L-Glutamyl-taurine (R01687, EC 2.3.2.2). Catalysed by gamma-glutamyltranspeptidase / glutathione hydrolase: ggt (PAF20_03500), ggt (PAF20_11005).
* L-Alanine <=> Pyruvate. L-Alanine + NAD+ + H2O <=> Pyruvate + Ammonia + NADH + H+ (R00396, EC 1.4.1.1). Catalysed by alanine dehydrogenase: ald (PAF20_00995).
